# Focal adhesion - Trachemys scripta elegans (red-eared slider)
KEGG pathway tst04510
Organism: Trachemys scripta elegans (red-eared slider) (Eukaryotes > Animals > Reptiles > Testudines)
Projected from a reference pathway through KEGG orthologs, so not all of it need apply to this organism.
Class: Cellular Processes > Cellular community - eukaryotes

[Interactions and regulation (reference wiring, genes placed by orthology)]
VWF group (VWF, THBS1, COMP, THBS2, THBS4, LAMC1, LAMB1, LAMA1, LAMA2, FN1, COL1A1, COL1A2, COL2A1, COL4A2, COL4A1, COL4A6, COL4A4, COL4A5, COL6A2, COL6A3, COL6A1, COL9A2, COL9A1, COL9A3, LAMA3, LAMA5, LAMA4, LAMB2, LAMB3, LAMC2, LAMC3, CHAD, RELN, SPP1, VTN, TNR, TNN, TNC, IBSP, 117882409 [COL4A], 117871711 [COL6A], 117872446 [COL6A]) activates the complex of ITGB1 group (ITGB1, ITGB3, ITGB4, ITGB5, ITGB6, ITGB7, ITGB8) + ITGA2B group (ITGA2B, ITGA1, ITGA2, ITGA3, ITGA4, ITGA5, ITGA6, ITGAV, ITGA7, ITGA8, ITGA9, ITGA10, ITGA11).
FLNB binds the complex of ITGB1 group + ITGA2B group.
ZYX binds ACTN1/ACTN4 and ACTL8 group (ACTL8, ACTBL2, ACTB, ACTG1, 117883668 [ACTB_G1], 117884503 [ACTB_G1]).
ACTN1/ACTN4 binds the complex of ITGB1 group + ITGA2B group.
EMP2 binds ITGB1 group.
ITGB1 group binds CAV1/CAV2/CAV3 and PRKCA/PRKCB/PRKCG.
ITGB1 group activates SRC and PTK2.
CAV1/CAV2/CAV3 activates FGR/FYN.
FGR/FYN activates SHC1 group (SHC1, SHC2, SHC3, SHC4) by phosphorylation.
SHC1 group activates GRB2.
GRB2 activates SOS1/SOS2.
SOS1/SOS2 activates HRAS.
HRAS activates PIK3CD group (PIK3CD, PIK3CA, PIK3CB, PIK3R2, PIK3R1, 117881251 [PIK3R1_2_3]) and RAF1.
PIK3CD group is linked to PDPK1, AKT3/AKT1/AKT2 and VAV2/VAV3/VAV1 via Phosphatidylinositol-3,4,5-trisphosphate.
PDPK1 phosphorylates AKT3/AKT1/AKT2.
AKT3/AKT1/AKT2 inhibits GSK3B by phosphorylation.
GSK3B inhibits CTNNB1 by phosphorylation.
CTNNB1 induces expression of CCND1/CCND2/CCND3.
VAV2/VAV3/VAV1 activates RAC1/RAC2.
RAC1/RAC2 activates PAK1 group (PAK1, PAK2, PAK3, PAK4, PAK5, PAK6).
RAC1/RAC2 acts indirectly on MAPK10/MAPK8/MAPK9 (phosphorylation).
RAC1/RAC2 indirectly activates ACTL8 group.
PAK1 group phosphorylates RAF1 and MAP2K1.
PAK1 group inhibits MYLK4 group (MYLK4, MYLK, MYLK2, MYLK3, 117869384 [MYLK]) by phosphorylation.
MYLK4 group activates MYL2 group (MYL2, MYL5, MYL7, MYL9, MYL10, MYL12B) by phosphorylation.
MYL2 group activates ACTL8 group.
RAF1 phosphorylates MAP2K1.
RAF1 inhibits BAD by phosphorylation.
MAP2K1 phosphorylates MAPK1.
MAP2K1 inhibits BAD by phosphorylation.
MAPK1 phosphorylates BCL2.
MAPK10/MAPK8/MAPK9 phosphorylates JUN.
JUN induces expression of CCND1/CCND2/CCND3.
PRKCA/PRKCB/PRKCG activates PTK2 by phosphorylation.
PTK2 activates PIK3CD group and GRB2.
PTK2 phosphorylates SRC and RASGRF1.
PTK2 activates SHC1 group and PXN by phosphorylation.
PTK2 acts indirectly on CAPN2/117888892 [CAPN2].
RASGRF1 activates RHOA/117888631 [RHOA].
RHOA/117888631 [RHOA] activates DIAPH1, ROCK1/ROCK2 and PIP5K1C/PIP5K1A/PIP5K1B.
ROCK1/ROCK2 phosphorylates MYL2 group.
ROCK1/ROCK2 inhibits PPP1CB group (PPP1CB, PPP1CA, PPP1CC, PPP1R12A, PPP1R12B, PPP1R12C, 117889275 [PPP1C]) by phosphorylation.
PPP1CB group inhibits MYL2 group by dephosphorylation.
DIAPH1 acts indirectly on ACTL8 group.
PIP5K1C/PIP5K1A/PIP5K1B is linked to VCL and ACTL8 group via 1-Phosphatidyl-D-myo-inositol 4,5-bisphosphate.
VCL binds ACTN1/ACTN4, TLN2/TLN1 and ACTL8 group.
TLN2/TLN1 binds the complex of ITGB1 group + ITGA2B group.
PXN binds the complex of ITGB1 group + ITGA2B group, VCL and PARVA/PARVB/PARVG.
PXN acts indirectly on ACTL8 group.
PARVA/PARVB/PARVG binds the complex of ITGB1 group + ITGA2B group and ACTL8 group.
SRC phosphorylates ARHGAP35/ARHGAP5.
ARHGAP35/ARHGAP5 inhibits RHOA/117888631 [RHOA].
CAPN2/117888892 [CAPN2] inhibits TLN2/TLN1.
PTEN inhibits PTK2 by dephosphorylation.
PTEN inhibits Phosphatidylinositol-3,4,5-trisphosphate by dephosphorylation.
Phosphatidylinositol-3,4,5-trisphosphate activates PDPK1 and AKT3/AKT1/AKT2.
CDC42 activates PAK1 group.
CDC42 indirectly activates ACTL8 group and RAC1/RAC2.
CRK/CRKL activates DOCK1, RAPGEF1 and PXN.
RAPGEF1 activates RAP1A/RAP1B.
RAP1A/RAP1B activates MAPK10/MAPK8/MAPK9 and BRAF.
BRAF phosphorylates MAP2K1.
DOCK1 activates RAC1/RAC2.
EGF group (EGF, PDGFA, PDGFB, VEGFA, VEGFB, PGF, VEGFD, VEGFC, PDGFD, PDGFC, IGF1, HGF, 117888750 [PGF]) activates EGFR group (EGFR, PDGFRA, ERBB2, IGF1R, FLT1, FLT4, KDR, MET, 117882473 [FLT1]).
EGFR group activates SHC1 group, PTK2 and PIK3CD group.
EMP1 binds EGFR group.

[Genes]
PIP5K1C (117868783): phosphatidylinositol 4-phosphate 5-kinase type-1 gamma isoform X1 [K00889; EC 2.7.1.68]
PIP5K1A (117869549): phosphatidylinositol 4-phosphate 5-kinase type-1 alpha isoform X1 [K00889; EC 2.7.1.68]
PIP5K1B (117878957): phosphatidylinositol 4-phosphate 5-kinase type-1 beta [K00889; EC 2.7.1.68]
117869384: myosin light chain kinase, smooth muscle-like isoform X1 [K00907; EC 2.7.11.18]
MYLK4 (117873146): myosin light chain kinase family member 4 isoform X1 [K00907; EC 2.7.11.18]
MYLK (117885275): myosin light chain kinase, smooth muscle [K00907; EC 2.7.11.18]
MYLK2 (117886013): myosin light chain kinase 2, skeletal/cardiac muscle [K00907; EC 2.7.11.18]
MYLK3 (117886754): myosin light chain kinase 3 [K00907; EC 2.7.11.18]
PIK3CD (117867910): phosphatidylinositol 4,5-bisphosphate 3-kinase catalytic subunit delta isoform isoform X1 [K00922; EC 2.7.1.153]
PIK3CA (117882413): phosphatidylinositol 4,5-bisphosphate 3-kinase catalytic subunit alpha isoform [K00922; EC 2.7.1.153]
PIK3CB (117882483): phosphatidylinositol 4,5-bisphosphate 3-kinase catalytic subunit beta isoform isoform X1 [K00922; EC 2.7.1.153]
PTEN (117880573): phosphatidylinositol 3,4,5-trisphosphate 3-phosphatase and dual-specificity protein phosphatase PTEN [K01110; EC 3.1.3.16, 3.1.3.48, 3.1.3.67]
CTNNB1 (117872496): catenin beta 1 [K02105]
BAD (117881047): Bcl-2-antagonist of cell death [K02158]
BCL2 (117873081): apoptosis regulator Bcl-2 isoform X1 [K02161]
PIK3R2 (117868848): phosphatidylinositol 3-kinase regulatory subunit beta isoform X1 [K02649]
PIK3R1 (117879552): phosphatidylinositol 3-kinase regulatory subunit alpha isoform X1 [K02649]
117881251: phosphatidylinositol 3-kinase regulatory subunit gamma isoform X1 [K02649]
PRKCA (117887796): protein kinase C alpha type isoform X1 [K02677; EC 2.7.11.13]
HRAS (117877347): GTPase HRas [K02833]
GSK3B (117886617): glycogen synthase kinase-3 beta isoform X1 [K03083; EC 2.7.11.26]
SOS1 (117874155): son of sevenless homolog 1 isoform X1 [K03099]
SOS2 (117876099): son of sevenless homolog 2 [K03099]
CAPN2 (117874491): calpain-2 catalytic subunit [K03853; EC 3.4.22.53]
117888892: calpain-12-like [K03853; EC 3.4.22.53]
VWF (117884426): von Willebrand factor [K03900]
RASGRF1 (117884208): ras-specific guanine nucleotide-releasing factor 1 isoform X1 [K04349]
RAP1A (117877457): ras-related protein Rap-1A [K04353]
EGF (117877887): pro-epidermal growth factor isoform X1 [K04357]
PDGFA (117883612): platelet-derived growth factor subunit A isoform X1 [K04359]
EGFR (117872619): epidermal growth factor receptor isoform X1 [K04361; EC 2.7.10.1]
PDGFRA (117878037): platelet-derived growth factor receptor alpha isoform X1 [K04363; EC 2.7.10.1]
GRB2 (117887352): growth factor receptor-bound protein 2 [K04364]
BRAF (117881799): serine/threonine-protein kinase B-raf isoform X1 [K04365; EC 2.7.11.1]
RAF1 (117879804): RAF proto-oncogene serine/threonine-protein kinase isoform X1 [K04366; EC 2.7.11.1]
MAP2K1 (117883780): dual specificity mitogen-activated protein kinase kinase 1 isoform X1 [K04368; EC 2.7.12.2]
MAPK1 (117887996): mitogen-activated protein kinase 1 [K04371; EC 2.7.11.24]
RAC1 (117883776): ras-related C3 botulinum toxin substrate 1 [K04392]
CDC42 (117867802): cell division control protein 42 homolog isoform X1 [K04393]
PAK1 (117871281): serine/threonine-protein kinase PAK 1 [K04409; EC 2.7.11.1]
PAK2 (117882800): serine/threonine-protein kinase PAK 2 [K04410; EC 2.7.11.1]
CRK (117867301): adapter molecule crk isoform X1 [K04438]
CRKL (117888021): crk-like protein [K04438]
MAPK10 (117877876): mitogen-activated protein kinase 10 isoform X1 [K04440; EC 2.7.11.24]
MAPK8 (117879770): mitogen-activated protein kinase 8 isoform X1 [K04440; EC 2.7.11.24]
MAPK9 (117882136): mitogen-activated protein kinase 9 isoform X1 [K04440; EC 2.7.11.24]
JUN (117881919): transcription factor AP-1 [K04448]
AKT3 (117874665): RAC-gamma serine/threonine-protein kinase isoform X1 [K04456; EC 2.7.11.1]
AKT1 (117876213): RAC-alpha serine/threonine-protein kinase [K04456; EC 2.7.11.1]
AKT2 (117888624): RAC-beta serine/threonine-protein kinase [K04456; EC 2.7.11.1]
CCND1 (117877043): G1/S-specific cyclin-D1 [K04503]
RHOA (117880295): transforming protein RhoA [K04513]
117888631: transforming protein RhoA-like [K04513]
ROCK1 (117873395): rho-associated protein kinase 1 isoform X1 [K04514; EC 2.7.11.39]
COMP (117869051): cartilage oligomeric matrix protein isoform X1 [K04659]
THBS2 (117874751): thrombospondin-2 isoform X1 [K04659]
THBS4 (117879429): thrombospondin-4 [K04659]
XIAP (117882841): E3 ubiquitin-protein ligase XIAP [K04725; EC 2.3.2.27]
ERBB2 (117869182): receptor tyrosine-protein kinase erbB-2 [K05083; EC 2.7.10.1]
IGF1R (117884524): insulin-like growth factor 1 receptor [K05087; EC 2.7.10.1]
FLT1 (117871080): vascular endothelial growth factor receptor 1 isoform X1 [K05096; EC 2.7.10.1]
117882473: vascular endothelial growth factor receptor kdr-like isoform X1 [K05096; EC 2.7.10.1]
FLT4 (117881465): vascular endothelial growth factor receptor 3 isoform X1 [K05097; EC 2.7.10.1]
KDR (117877988): vascular endothelial growth factor receptor 2 isoform X1 [K05098; EC 2.7.10.1]
MET (117876645): hepatocyte growth factor receptor [K05099; EC 2.7.10.1]
VEGFA (117874588): vascular endothelial growth factor A isoform X1 [K05448]
VEGFB (117880839): vascular endothelial growth factor B isoform X1 [K05448]
VEGFD (117869520): vascular endothelial growth factor D [K05449]
VEGFC (117878402): vascular endothelial growth factor C isoform X1 [K05449]
PDGFD (117871165): platelet-derived growth factor D isoform X1 [K05450]
PDGFC (117877938): platelet-derived growth factor C isoform X1 [K05450]
IGF1 (117881442): insulin-like growth factor I [K05459]
HGF (117874925): hepatocyte growth factor isoform X1 [K05460]
LAMC1 (117881172): laminin, gamma 1 [K05635]
LAMB1 (117875464): laminin, beta 1 [K05636]
LAMA1 (117873361): laminin, alpha 1/2 [K05637]
LAMA2 (117875495): laminin, alpha 1/2 [K05637]
ACTL8 (117867995): actin-like protein 8 [K05692]
ACTBL2 (117879462): LOW QUALITY PROTEIN: beta-actin-like protein 2 [K05692]
117883668: actin, cytoplasmic type 5-like [K05692]
ACTB (117883704): actin, cytoplasmic 1 [K05692]
117884503: actin, cytoplasmic type 5 [K05692]
ACTG1 (117887319): actin, cytoplasmic 2 [K05692]
ACTN1 (117876144): alpha-actinin-1 [K05699]
ACTN4 (117888413): alpha-actinin-4 isoform X1 [K05699]
VCL (117880962): vinculin isoform X1 [K05700]
FGR (117868275): tyrosine-protein kinase Fgr isoform X1 [K05703; EC 2.7.10.2]
FYN (117875019): tyrosine-protein kinase Fyn isoform X1 [K05703; EC 2.7.10.2]
SRC (117885642): proto-oncogene tyrosine-protein kinase Src isoform X1 [K05704; EC 2.7.10.2]
FN1 (117884854): fibronectin [K05717]
ITGB1 (117872076): integrin beta-1 isoform X1 [K05719]
PTK2 (117873845): focal adhesion kinase 1 isoform X1 [K05725; EC 2.7.10.2]
VAV2 (117867195): guanine nucleotide exchange factor VAV2 [K05730]
VAV3 (117881456): guanine nucleotide exchange factor VAV3 isoform X1 [K05730]
VAV1 (117889021): proto-oncogene vav [K05730]
ARHGAP35 (117889132): rho GTPase-activating protein 35 [K05732]
PAK3 (117882429): serine/threonine-protein kinase PAK 3 isoform X1 [K05733; EC 2.7.11.1]
PAK4 (117888558): serine/threonine-protein kinase PAK 4 isoform X1 [K05734; EC 2.7.11.1]
PAK6 (117876713): serine/threonine-protein kinase PAK 6 isoform X1 [K05735; EC 2.7.11.1]
PAK5 (117874221): serine/threonine-protein kinase PAK 5 isoform X1 [K05736; EC 2.7.11.1]
DIAPH1 (117881761): protein diaphanous homolog 1 isoform X1 [K05740]
PXN (117888235): LOW QUALITY PROTEIN: paxillin [K05760]
COL1A1 (117869167): collagen type I alpha [K06236]
COL1A2 (117872224): collagen type I alpha [K06236]
COL4A2 (117870802): collagen type IV alpha [K06237]
COL4A1 (117879549): collagen type IV alpha [K06237]
COL4A6 (117882402): collagen type IV alpha [K06237]
117882409: collagen type IV alpha [K06237]
COL4A4 (117882410): collagen type IV alpha [K06237]
COL4A5 (117883364): collagen type IV alpha [K06237]
117871711: collagen type VI alpha [K06238]
117872446: collagen type VI alpha [K06238]
COL6A2 (117884599): collagen type VI alpha [K06238]
COL6A3 (117884606): collagen type VI alpha [K06238]
COL6A1 (117884677): collagen type VI alpha [K06238]
LAMA3 (117873419): laminin, alpha 3/5 [K06240]
LAMA5 (117885322): laminin, alpha 3/5 [K06240]
LAMA4 (117875016): laminin, alpha 4 [K06241]
LAMB2 (117879736): laminin, beta 2 [K06243]
LAMB3 (117877442): laminin, beta 3 [K06244]
LAMC2 (117881173): laminin, gamma 2 [K06246]
LAMC3 (117889531): laminin, gamma 3 [K06247]
CHAD (117887354): chondroadherin [K06248]
RELN (117875146): reelin [K06249; EC 3.4.21.-]
SPP1 (117878467): osteopontin [K06250]
VTN (117867726): vitronectin [K06251]
TNR (117881753): tenascin [K06252]
TNN (117881815): tenascin [K06252]
TNC (117889389): tenascin [K06252]
IBSP (117878343): integrin binding sialoprotein [K06253]
PPP1CB (117874543): serine/threonine-protein phosphatase PP1-beta catalytic subunit [K06269; EC 3.1.3.16]
PPP1CA (117876562): serine/threonine-protein phosphatase PP1-alpha catalytic subunit [K06269; EC 3.1.3.16]
PPP1CC (117888092): serine/threonine-protein phosphatase PP1-gamma catalytic subunit [K06269; EC 3.1.3.16]
117889275: serine/threonine-protein phosphatase PP1-alpha catalytic subunit-like isoform X1 [K06269; EC 3.1.3.16]
PPP1R12A (117878110): protein phosphatase 1 regulatory subunit 12A isoform X1 [K06270]
TLN2 (117883567): talin [K06271]
TLN1 (117886387): talin [K06271]
ZYX (117885397): zyxin [K06273]
PARVA (117877158): parvin [K06275]
PARVB (117883839): parvin [K06275]
PARVG (117883862): parvin [K06275]
PDPK1 (117883619): 3-phosphoinositide-dependent protein kinase 1 isoform X1 [K06276; EC 2.7.11.1]
RAPGEF1 (117889411): Rap guanine nucleotide exchange factor 1 [K06277]
CAV1 (117876665): caveolin-1 isoform X1 [K06278]
SHC1 (117888534): SHC-transforming protein 1 [K06279]
ITGA2B (117869417): integrin alpha-IIb [K06476]
ITGA1 (117879320): integrin alpha-1 isoform X1 [K06480]
ITGA2 (117879230): integrin alpha-2 [K06481]
ITGA3 (117869234): integrin alpha-3 [K06482]
ITGA4 (117884870): LOW QUALITY PROTEIN: integrin alpha-4 [K06483]
ITGA5 (117888563): integrin alpha-5 isoform X1 [K06484]
ITGA6 (117884648): integrin alpha-6 isoform X1 [K06485]
ITGAV (117884657): integrin alpha-V [K06487]
ITGB3 (117869313): integrin beta-3 [K06493]
ITGB4 (117887358): integrin beta-4 isoform X1 [K06525]
ITGA7 (117888730): integrin alpha-7 isoform X1 [K06583]
ITGA8 (117872172): integrin alpha-8 [K06584]
ITGA9 (117871717): integrin alpha-9 [K06585]
ITGA10 (117869771): integrin alpha-10 [K06586]
ITGA11 (117884238): integrin alpha-11 isoform X1 [K06587]
ITGB5 (117884782): integrin beta-5 [K06588]
ITGB6 (117884810): integrin beta-6 isoform X1 [K06589]
ITGB7 (117888384): integrin beta-7 [K06590]
ITGB8 (117872287): integrin beta-8 isoform X1 [K06591]
RAP1B (117877671): ras-related protein Rap-1b [K07836]
RAC2 (117880762): ras-related C3 botulinum toxin substrate 2 [K07860]
COL9A2 (117868357): collagen type IX alpha [K08131]
COL9A1 (117875193): collagen type IX alpha [K08131]
COL9A3 (117886100): collagen type IX alpha [K08131]
CCND2 (117884539): G1/S-specific cyclin-D2 [K10151]
CCND3 (117875833): G1/S-specific cyclin-D3 [K10152]
MYL2 (117888105): myosin regulatory light chain 2, ventricular/cardiac muscle isoform [K10351]
PPP1R12B (117875973): LOW QUALITY PROTEIN: protein phosphatase 1 regulatory subunit 12B [K12329]
MYL5 (117878737): myosin light chain 5 isoform X1 [K12753]
MYL7 (117872866): myosin regulatory light chain 2, atrial isoform isoform X1 [K12754]
MYL9 (117885774): myosin regulatory light polypeptide 9 [K12755]
MYL10 (117867556): myosin regulatory light chain 10 [K12756]
MYL12B (117873376): myosin regulatory light chain 12B [K12757]
CAV2 (117876679): caveolin-2 [K12958]
CAV3 (117880997): caveolin-3 [K12959]
DOCK1 (117880556): dedicator of cytokinesis protein 1 isoform X1 [K13708]
ARHGAP5 (117876462): rho GTPase-activating protein 5 isoform X1 [K13709]
117871179: inhibitor of apoptosis protein-like [K16060]
THBS1 (117876703): thrombospondin-1 [K16857]
PGF (117876640): placenta growth factor [K16859]
117888750: snake venom vascular endothelial growth factor toxin ICPP-like [K16859]
PDGFB (117880268): platelet-derived growth factor subunit B isoform X1 [K17386]
ROCK2 (117875524): rho-associated protein kinase 2 [K17388; EC 2.7.11.39]
SHC2 (117868957): SHC-transforming protein 2 [K17447]
SHC3 (117879421): SHC-transforming protein 3 [K17448]
SHC4 (117884252): SHC-transforming protein 4 [K17449]
PPP1R12C (117888780): protein phosphatase 1 regulatory subunit 12C isoform X1 [K17457]
PRKCB (117884391): protein kinase C beta type isoform X1 [K19662; EC 2.7.11.13]
PRKCG (117870501): protein kinase C gamma type [K19663; EC 2.7.11.13]
COL2A1 (117888595): collagen type II alpha [K19719]
EMP1 (117879419): epithelial membrane protein 1 [K26255]
EMP2 (117884409): epithelial membrane protein 2 [K26256]
FLNB (117881056): filamin-B [K27392]
